AGORA2 Dorea formicigenerans ERR1203975: Methionine and cysteine metabolism
Organism: Dorea formicigenerans ERR1203975
18 reactions and 19 genes.

1. Methyltransferase (5MTHCYST), EC 2.1.1.-
   5 Methyltetrahydropteroyltri L glutamate + S-Adenosyl-L-homocysteine + proton <-> S-Adenosyl-L-methionine + Tetrahydropteroyltri L glutamate  (cytosol)

2. S-adenosylhomocysteine nucleosidase reversible (AHCYSNS_r), EC 3.2.2.9
   S-Adenosyl-L-homocysteine + Water <-> Adenine + S-Ribosyl-L-homocysteine  (cytosol)
   Genes: ERR1203975.contigs.RAST.CDS.782 and ERR1203975.contigs.RAST.CDS.782

3. S-ribosylhomocysteine cleavage enzyme (RHCCE), EC 4.4.1.21
   S-Ribosyl-L-homocysteine -> 4,5-dihydroxy-2,3-pentanedione + L-homocysteine  (cytosol)
   Genes: ERR1203975.contigs.RAST.CDS.2633

4. O-Acetyl-L-homoserine acetate-lyase (AHSERL3), EC 2.5.1.49
   O-Acetyl-L-homoserine + Reduced thioredoxin + thiosulfate(2-) <-> Acetate + proton + L-homocysteine + Sulfite + Oxidized thioredoxin  (cytosol)
   Genes: ERR1203975.contigs.RAST.CDS.1387 or ERR1203975.contigs.RAST.CDS.2428 or ERR1203975.contigs.RAST.CDS.1524

5. cysteine synthase (Thiosulfate) (CYSS3r), EC 2.5.1.47
   O-Acetyl-L-serine + Reduced thioredoxin + thiosulfate(2-) <-> Acetate + L-cysteine + proton + Sulfite + Oxidized thioredoxin  (cytosol)
   Genes: ERR1203975.contigs.RAST.CDS.2067

6. Cysteine Desulfhydrase (CYSDS), EC 4.4.1.1
   L-cysteine + Water -> Hydrogen sulfide + Ammonium + Pyruvate  (cytosol)
   Genes: ERR1203975.contigs.RAST.CDS.909 or (ERR1203975.contigs.RAST.CDS.1985 or ERR1203975.contigs.RAST.CDS.377 or ERR1203975.contigs.RAST.CDS.688)

7. O-acetylhomoserine (thiol)-lyase (AHSERL2), EC 2.5.1.49
   O-Acetyl-L-homoserine + Hydrogen sulfide -> Acetate + proton + L-homocysteine  (cytosol)
   Genes: ERR1203975.contigs.RAST.CDS.1387 or ERR1203975.contigs.RAST.CDS.1524 or ERR1203975.contigs.RAST.CDS.2428

8. 5-MethyltetrahydrofolateL-homocysteine S-methyltransferase (METSr), EC 2.1.1.13
   5-Methyltetrahydrofolate + L-homocysteine <-> proton + L-methionine + 5,6,7,8-Tetrahydrofolate  (cytosol)
   Genes: ERR1203975.contigs.RAST.CDS.1878 or ERR1203975.contigs.RAST.CDS.1877

9. Methionine Adenosyltransferase (METAT), EC 2.5.1.6
   ATP + Water + L-methionine -> S-Adenosyl-L-methionine + hydrogenphosphate + Diphosphate  (cytosol)
   Genes: ERR1203975.contigs.RAST.CDS.1618 or ERR1203975.contigs.RAST.CDS.502

10. cysteine synthase (CYSS), EC 2.5.1.47
   O-Acetyl-L-serine + Hydrogen sulfide -> Acetate + L-cysteine + proton  (cytosol)
   Genes: ERR1203975.contigs.RAST.CDS.2067

11. O-succinylhomoserine lyase (H2S), irreversible (SHSL2), EC 4.2.99.9
   Hydrogen sulfide + O-Succinyl-L-homoserine -> proton + L-homocysteine + Succinate  (cytosol)
   Genes: ERR1203975.contigs.RAST.CDS.1524 or ERR1203975.contigs.RAST.CDS.2428 or ERR1203975.contigs.RAST.CDS.1387

12. Cystathionine G-Lyase (CYSTGL), EC 4.4.1.1
   L-cystathionine + Water -> 2-Oxobutanoate + L-cysteine + Ammonium  (cytosol)
   Genes: ERR1203975.contigs.RAST.CDS.909

13. cystathionine b-lyase (CYSTL), EC 4.4.1.8
   L-cystathionine + Water -> L-homocysteine + Ammonium + Pyruvate  (cytosol)
   Genes: ERR1203975.contigs.RAST.CDS.377 or ERR1203975.contigs.RAST.CDS.1985 or ERR1203975.contigs.RAST.CDS.688

14. homoserine O-trans-acetylase (HSERTA), EC 2.3.1.31
   Acetyl-CoA + L-homoserine <-> O-Acetyl-L-homoserine + Coenzyme A  (cytosol)

15. homoserine O-succinyltransferase (HSST), EC 2.3.1.46
   L-homoserine + Succinyl-CoA -> Coenzyme A + O-Succinyl-L-homoserine  (cytosol)
   Genes: ERR1203975.contigs.RAST.CDS.2652

16. serine O-acetyltransferase (SERAT), EC 2.3.1.30
   Acetyl-CoA + L-serine <-> O-Acetyl-L-serine + Coenzyme A  (cytosol)

17. Serine acetyltransferase (EC 2.3.1.30) (SERATi)
   Acetyl-CoA + L-serine -> O-Acetyl-L-serine + Coenzyme A  (cytosol)
   Genes: ERR1203975.contigs.RAST.CDS.2672 or ERR1203975.contigs.RAST.CDS.1459

18. L-Serine Ammonia-Lyase Ec:4.3.1.17 (r0060)
   L-serine -> Ammonium + Pyruvate  (cytosol)
   Genes: ERR1203975.contigs.RAST.CDS.1430 and ERR1203975.contigs.RAST.CDS.1429